Pathway: RNA polymerase - Streptomyces gardneri
KEGG pathway sgx03020
Organism: Streptomyces gardneri (Prokaryotes > Bacteria > Actinomycetota > Streptomyces)
Derived from the reference map by orthology, which does not show that the pathway is active here.
Class: Genetic Information Processing > Transcription

Genes
* rpoB (H4W23_24025): DNA-directed RNA polymerase subunit beta [K03043; EC 2.7.7.6]
* H4W23_24030: DNA-directed RNA polymerase subunit beta' [K03046; EC 2.7.7.6]
* H4W23_24325: DNA-directed RNA polymerase subunit alpha [K03040; EC 2.7.7.6]
* H4W23_07260: DNA-directed RNA polymerase subunit omega [K03060; EC 2.7.7.6]
